AMP biosynthesis via de novo pathway in Cryobacterium gelidum

Class: Purine metabolism. Proteins placed by automatic annotation (unreviewed entries).

Sub-pathway: AMP from IMP
Step 1 of 2: adenylosuccinate synthase (EC 6.3.4.4). Genes: purA (E3T50_10115, A0A4R9AW88)
  IMP + L-aspartate + GTP = N(6)-(1,2-dicarboxyethyl)-AMP + GDP + phosphate + 2 H(+) [RHEA:15753]
